A KEGG organism pathway
Organism: Paenibacillus taichungensis (Prokaryotes > Bacteria > Bacilli > Paenibacillus)
Projected from a reference pathway through KEGG orthologs, so not all of it need apply to this organism.
Only part of this genome's gene assignments is listed here.

## Genes
ACJYJG_01565: alpha-mannosidase [K01191; EC 3.2.1.24]
ACJYJG_15330: alpha-mannosidase [K01191; EC 3.2.1.24]
ACJYJG_14255: glycoside hydrolase family 30 protein [K01201; EC 3.2.1.45]
ACJYJG_10660: glycoside hydrolase family 95 protein [K15923; EC 3.2.1.51]
ACJYJG_10670: glycosyl hydrolase family 95 catalytic domain-containing protein [K15923; EC 3.2.1.51]

This pathway is Other glycan degradation - Paenibacillus taichungensis.
KEGG pathway ptac00511
Class: Metabolism > Glycan biosynthesis and metabolism
